Organism: Lotus japonicus
Source: MapMan bin assignment (PLAZA 5.0)

Genes assigned to this bin (1):
- LjContig00564g0017485

MapMan bin: Coenzyme metabolism > molybdenum cofactor biosynthesis > molybdenum ion insertion > bifunctional molybdopterin adenylyltransferase and molybdenumtransferase (CNX1)
Identifier: 7.1.3.1
Parent bin: Coenzyme metabolism > molybdenum cofactor biosynthesis > molybdenum ion insertion
